A KEGG organism pathway
Organism: Bacteroidetes bacterium (Prokaryotes > Bacteria > Bacteroidota > unclassified Bacteroidetes)
Genes are placed on KEGG's reference pathway by orthology. The organism may not use every step.

## Reactions
* 5-Oxopentanoate <=> Glutarate. 5-Oxopentanoate + NAD+ + H2O <=> Glutarate + NADH + H+ (R02401, EC 1.2.1.20). Catalysed by succinate-semialdehyde dehydrogenase / glutarate-semialdehyde dehydrogenase: AEM51_02555.
* (S)-2-Hydroxyglutarate => 2-Oxoglutarate. (S)-2-Hydroxyglutarate + Quinone <=> 2-Oxoglutarate + Hydroquinone (R12217, EC 1.1.5.13). Catalysed by (S)-2-hydroxyglutarate dehydrogenase: AEM51_05980.
* Glutaryl-CoA => Crotonoyl-CoA. Glutaryl-CoA + Electron-transferring flavoprotein <=> Crotonoyl-CoA + Reduced electron-transferring flavoprotein + CO2 (R02488, EC 1.3.8.6). Catalysed by glutaryl-CoA dehydrogenase: AEM51_03505.
* Crotonoyl-CoA => (S)-3-Hydroxybutanoyl-CoA. (S)-3-Hydroxybutanoyl-CoA <=> Crotonoyl-CoA + H2O (R03026, EC 4.2.1.17). Catalysed by enoyl-CoA hydratase: AEM51_04750.
* Acetoacetyl-CoA => Acetyl-CoA. 2 Acetyl-CoA <=> CoA + Acetoacetyl-CoA (R00238, EC 2.3.1.9). Catalysed by acetyl-CoA C-acetyltransferase: AEM51_07445.
* L-2-Aminoadipate 6-semialdehyde <=> L-2-Aminoadipate (R13037). Catalysed by L-aminoadipate-semialdehyde dehydrogenase: AEM51_13660.
* [Dihydrolipoyllysine-residue succinyltransferase] S-glutaryldihydrolipoyllysine => Glutaryl-CoA. Glutaryl-CoA + Enzyme N6-(dihydrolipoyl)lysine <=> CoA + [Dihydrolipoyllysine-residue succinyltransferase] S-glutaryldihydrolipoyllysine (R02571, EC 2.3.1.61). Catalysed by 2-oxoglutarate dehydrogenase E2 component (dihydrolipoamide succinyltransferase): AEM51_04410, AEM51_12480.
* Enzyme N6-(dihydrolipoyl)lysine => Enzyme N6-(lipoyl)lysine. Enzyme N6-(dihydrolipoyl)lysine + NAD+ <=> Enzyme N6-(lipoyl)lysine + NADH + H+ (R07618, EC 1.8.1.4). Catalysed by dihydrolipoyl dehydrogenase: AEM51_11925, AEM51_10635.
* 4-Trimethylammoniobutanal => 4-Trimethylammoniobutanoate. 4-Trimethylammoniobutanal + NAD+ + H2O <=> 4-Trimethylammoniobutanoate + NADH + H+ (R03283, EC 1.2.1.3). Catalysed by aldehyde dehydrogenase (NAD+): AEM51_01545.

This pathway is Lysine degradation - Bacteroidetes bacterium.
KEGG pathway bbau00310
Class: Metabolism > Amino acid metabolism
